L-histidine biosynthesis in Daejeonella lutea

Class: Amino-acid biosynthesis. Proteins placed by automatic annotation (unreviewed entries).

Sub-pathway: L-histidine from 5-phospho-alpha-D-ribose 1-diphosphate
Step 1 of 9: ATP phosphoribosyltransferase (EC 2.4.2.17). Genes: hisG (SAMN05661099_3260, A0A1T5EXC2)
  1-(5-phospho-beta-D-ribosyl)-ATP + diphosphate = 5-phospho-alpha-D-ribose 1-diphosphate + ATP [RHEA:18473]
Step 3 of 9: phosphoribosyl-AMP cyclohydrolase (EC 3.5.4.19); phosphoribosyl-ATP diphosphatase (EC 3.6.1.31). Genes: hisI (SAMN05661099_3267, A0A1T5EYA8)
  1-(5-phospho-beta-D-ribosyl)-5'-AMP + H2O = 1-(5-phospho-beta-D-ribosyl)-5-[(5-phospho-beta-D-ribosylamino)methylideneamino]imidazole-4-carboxamide [RHEA:20049]
  1-(5-phospho-beta-D-ribosyl)-ATP + H2O = 1-(5-phospho-beta-D-ribosyl)-5'-AMP + diphosphate + H(+) [RHEA:22828]
Step 4 of 9: 1-(5-phosphoribosyl)-5-[(5-phosphoribosylamino)methylideneamino]imidazole-4-carboxamide isomerase (EC 5.3.1.16). Genes: hisA (SAMN05661099_3265, A0A1T5EYA1)
  1-(5-phospho-beta-D-ribosyl)-5-[(5-phospho-beta-D-ribosylamino)methylideneamino]imidazole-4-carboxamide = 5-[(5-phospho-1-deoxy-D-ribulos-1-ylimino)methylamino]-1-(5-phospho-beta-D-ribosyl)imidazole-4-carboxamide [RHEA:15469]
Step 5 of 9: imidazole glycerol-phosphate synthase (EC 4.3.2.10). Genes: hisF (SAMN05661099_3266, A0A1T5EXI9), SAMN05661099_3564 (A0A1T5FB13)
  5-[(5-phospho-1-deoxy-D-ribulos-1-ylimino)methylamino]-1-(5-phospho-beta-D-ribosyl)imidazole-4-carboxamide + L-glutamine = D-erythro-1-(imidazol-4-yl)glycerol 3-phosphate + 5-amino-1-(5-phospho-beta-D-ribosyl)imidazole-4-carboxamide + L-glutamate + H(+) [RHEA:24793]
Step 5 of 9: imidazole glycerol-phosphate synthase (EC 4.3.2.10); glutaminase (EC 3.5.1.2). Genes: hisH (SAMN05661099_3264, A0A1T5EXJ0), hisH (SAMN05661099_3565, A0A1T5FB54)
  5-[(5-phospho-1-deoxy-D-ribulos-1-ylimino)methylamino]-1-(5-phospho-beta-D-ribosyl)imidazole-4-carboxamide + L-glutamine = D-erythro-1-(imidazol-4-yl)glycerol 3-phosphate + 5-amino-1-(5-phospho-beta-D-ribosyl)imidazole-4-carboxamide + L-glutamate + H(+) [RHEA:24793]
  L-glutamine + H2O = L-glutamate + NH4(+) [RHEA:15889]
Step 6 of 9: imidazoleglycerol-phosphate dehydratase (EC 4.2.1.19); histidinol-phosphatase (EC 3.1.3.15). Genes: hisB (SAMN05661099_3263, A0A1T5EXI1)
  D-erythro-1-(imidazol-4-yl)glycerol 3-phosphate = 3-(imidazol-4-yl)-2-oxopropyl phosphate + H2O [RHEA:11040]
  L-histidinol phosphate + H2O = L-histidinol + phosphate [RHEA:14465]
Step 7 of 9: histidinol-phosphate transaminase (EC 2.6.1.9). Genes: hisC (SAMN05661099_3262, A0A1T5EXL3)
  L-histidinol phosphate + 2-oxoglutarate = 3-(imidazol-4-yl)-2-oxopropyl phosphate + L-glutamate [RHEA:23744]
Step 9 of 9: histidinol dehydrogenase (EC 1.1.1.23). Genes: hisD (SAMN05661099_3261, A0A1T5EXS0)
  L-histidinol + 2 NAD(+) + H2O = L-histidine + 2 NADH + 3 H(+) [RHEA:20641]
